Purine catabolism in Blautia producta ERR2221380
Subsystem of AGORA2 Blautia producta ERR2221380, a genome-scale metabolic model of Blautia producta ERR2221380, version 2.01. It holds 11 reactions and 20 genes.

1. 5aizc decarboxylase, EC 4.1.1.21
   5-amino-1-(5-phospho-D-ribosyl)imidazole-4-carboxylate + H+ → 5-amino-1-(5-phospho-D-ribosyl)imidazole + CO2  (cytosol)
   Genes: (ERR2221380.contigs.RAST.CDS.283 and unknown gene) or ERR2221380.contigs.RAST.CDS.283

2. Adenosine Deaminase, EC 3.5.4.4
   Adenosine + H2O + H+ → Inosine + Ammonium  (cytosol)
   Genes: ERR2221380.contigs.RAST.CDS.4122

3. Purine-Nucleoside Phosphorylase (Inosine), EC 2.4.2.1, 2.4.2.15
   Inosine + phosphate ⇌ Hypoxanthine + alpha-D-Ribose 1-phosphate  (cytosol)
   Genes: ERR2221380.contigs.RAST.CDS.3577

4. Purine-Nucleoside Phosphorylase (Deoxyinosine), EC 2.4.2.1, 2.4.2.4
   Deoxyinosine + phosphate ⇌ 2-Deoxy-D-ribose 1-phosphate + Hypoxanthine  (cytosol)
   Genes: ERR2221380.contigs.RAST.CDS.3577

5. Purine-Nucleoside Phosphorylase (Deoxyadenosine), EC 2.4.2.1
   2-deoxyadenosine + phosphate ⇌ 2-Deoxy-D-ribose 1-phosphate + Adenine  (cytosol)
   Genes: ERR2221380.contigs.RAST.CDS.3577

6. Purine-Nucleoside Phosphorylase (Deoxyguanosine), EC 2.4.2.1, 2.4.2.4
   Deoxyguanosine + phosphate ⇌ 2-Deoxy-D-ribose 1-phosphate + Guanine  (cytosol)
   Genes: ERR2221380.contigs.RAST.CDS.3577

7. Guanine Deaminase, EC 3.5.4.3
   Guanine + H2O + H+ → Ammonium + Xanthine  (cytosol)
   Genes: ERR2221380.contigs.RAST.CDS.1883

8. xanthine phosphoribosyltransferase, EC 2.4.2.22, 2.4.2.8
   5-Phospho-alpha-D-ribose 1-diphosphate + Xanthine → Diphosphate + Xanthosine 5-phosphate  (cytosol)
   Genes: ERR2221380.contigs.RAST.CDS.1801 or ERR2221380.contigs.RAST.CDS.1742

9. Xanthine:NAD+ Oxidoreductase, EC 1.17.1.4
   H2O + NAD+ + Xanthine → H+ + NADH + Urate  (cytosol)
   Genes: (ERR2221380.contigs.RAST.CDS.1886 or ERR2221380.contigs.RAST.CDS.3116 or ERR2221380.contigs.RAST.CDS.5363 or ERR2221380.contigs.RAST.CDS.1558 or ERR2221380.contigs.RAST.CDS.4635) and (ERR2221380.contigs.RAST.CDS.1557 or ERR2221380.contigs.RAST.CDS.1884 or ERR2221380.contigs.RAST.CDS.3114 or ERR2221380.contigs.RAST.CDS.5362 or ERR2221380.contigs.RAST.CDS.4635) and (ERR2221380.contigs.RAST.CDS.3115 or ERR2221380.contigs.RAST.CDS.1885 or ERR2221380.contigs.RAST.CDS.5361 or ERR2221380.contigs.RAST.CDS.2312)

10. Purine-Nucleoside Phosphorylase (Guanosine), EC 2.4.2.1, 2.4.2.15
   Guanosine + phosphate ⇌ Guanine + alpha-D-Ribose 1-phosphate  (cytosol)
   Genes: ERR2221380.contigs.RAST.CDS.3577

11. 5-Nucleotidase (IMP), EC 3.1.3.5, 3.1.3.99
   H2O + IMP → Inosine + phosphate  (cytosol)
   Genes: ERR2221380.contigs.RAST.CDS.5023